iron reduction and absorption

Organism: Elaeis guineensis
Source: OilpalmCyc enzyme list, placed on PMN pathways by enzyme name (computationally predicted pathway/genome database)

Steps:
1. 2 siderophore-bound Fe(III) + NADH => 2 siderophore-bound Fe(II) + NAD+ + H+ (EC 1.16.1.7; FERRIC-CHELATE-REDUCTASE-RXN)
   enzyme: Ferric-chelate reductase (NADH), encoded by p5.00_sc00016_p0021, p5.00_sc00016_p0022, p5.00_sc00347_p0002, p5.00_sc00347_p0003, p5.00_sc00006_p0193
2. a siderophore-bound Fe(II) + H+ => a siderophore + Fe2+ (RXN-14960; spontaneous)
3. 2 Fe2+ [out] => 2 Fe2+ [in] (TRANS-RXN-171; location: extracellular space to cytosol)
   enzyme: iron regulated transporter, encoded by p5.00_sc00730_p0005, p5.00_sc00730_p0007

Genes (7): p5.00_sc00016_p0021, p5.00_sc00016_p0022, p5.00_sc00347_p0002, p5.00_sc00347_p0003, p5.00_sc00006_p0193, p5.00_sc00730_p0005, p5.00_sc00730_p0007

Identifier: PWY-5934
Synonyms: Fe(III)-reduction; Fe(II) transport; Fe(III)-chelation and Fe(II) transport; strategy I iron uptake
Pathway class: Iron Metabolism
Evidence in the reference record: experimental
References: PMID 10067892, 11389759, 12084823

Summary (from the reference record of this pathway):
Iron deficiency effects all aspects of plant development especially photosynthesis, respiration, and growth processes. Though abundant in soil iron is frequently in an insoluble form and consequently plants have evolved several tightly regulated strategies to absorb this vital micronutrient. Chelation of Fe3+ by secreted molecules from the plant roots is one such strategy [PMID 17449639]. Under low Fe conditions an iron chelate reductase is induced wich reduce the Fe3+ to Fe2+. This is then taken into the plant by Fe-regulated transporters in the roots, this mechanism is wide spread in non graminaceous plants.
